Organism: Phenylobacterium kunshanense. Proteins placed by automatic annotation (unreviewed entries).

Sub-pathway: protoheme from protoporphyrin-IX
Step 1 of 1: protoporphyrin ferrochelatase (EC 4.98.1.1); coproporphyrin ferrochelatase (EC 4.99.1.9). Genes: hemH (DJ019_05365, A0A328BL08)
  heme b + 2 H(+) = protoporphyrin IX + Fe(2+) [RHEA:22584]
  Fe-coproporphyrin III + 2 H(+) = coproporphyrin III + Fe(2+) [RHEA:49572]

Pathway: protoheme biosynthesis (porphyrin-containing compound metabolism) in Phenylobacterium kunshanense.
